Organism: Zea mays NC358
Source: MaizeGDB_E2P2_NC358 E2P2 pathway table (computationally predicted pathway/genome database)

Reactions in order:
1. α-linolenate + NADPH + dioxygen + H+ => (9Z,12Z)-15,16-epoxyoctadeca-9,12-dienoate + NADP+ + H2O (EC 1.14.13)
   no enzyme is linked to this step in the database
2. (9Z,12Z)-15,16-epoxyoctadeca-9,12-dienoate + H2O => (9Z,12Z)-15,16-dihydroxyoctadeca-9,12-dienoate (EC 3.3.2.10)
   no enzyme is linked to this step in the database
3. α-linolenate + dioxygen + NADPH + H+ => (12Z,15Z)-9,10-epoxyoctadeca-12,15-dienoate + NADP+ + H2O (EC 1.14.13)
   no enzyme is linked to this step in the database
4. (12Z,15Z)-9,10-epoxyoctadeca-12,15-dienoate + H2O => (12Z,15Z)-9,10-dihydroxyoctadeca-12,15-dienoate (EC 3.3.2.10)
   no enzyme is linked to this step in the database
5. α-linolenate + dioxygen + NADPH + H+ => (9Z,15Z)-12,13-epoxy-octadeca-9,15-dienoate + NADP+ + H2O (EC 1.14.13)
   no enzyme is linked to this step in the database
6. (9Z,15Z)-12,13-epoxy-octadeca-9,15-dienoate + H2O => (9Z,15Z)-12,13-dihydroxyoctadeca-9,15-dienoate (EC 3.3.2.10)
   no enzyme is linked to this step in the database
7. a [glycerolipid]-linoleate + 2 ferrocytochrome b5 + dioxygen + 2 H+ => a [glycerolipid]-vernolate + 2 ferricytochrome b5 + H2O (EC 1.14.18)
   no enzyme is linked to this step in the database
8. vernolate + NADPH + dioxygen + H+ => 9,10-12,13-diepoxyoctadecanoate + NADP+ + H2O (EC 1.14.13)
   no enzyme is linked to this step in the database
9. vernolate + H2O => (9Z)-12,13-dihydroxyoctadeca-9-enoate (EC 3.3.2.10)
   enzyme: soluble epoxide hydrolase, encoded by Zm00037ab033280, Zm00037ab033290, Zm00037ab044810, Zm00037ab063700, Zm00037ab128050, Zm00037ab159310, Zm00037ab159810, Zm00037ab190060, Zm00037ab213450, Zm00037ab213500, Zm00037ab223080, Zm00037ab288710, Zm00037ab400600, Zm00037ab413160
10. (9Z)-12,13-dihydroxyoctadeca-9-enoate + dioxygen + NADPH + H+ => (9Z)-12,13,17-trihydroxyoctadeca-9-enoate + NADP+ + H2O (EC 1.14.13)
   no enzyme is linked to this step in the database
11. oleate + NADPH + dioxygen + H+ => 9,10-epoxystearate + NADP+ + H2O (EC 1.14.13)
   no enzyme is linked to this step in the database

Genes (14): Zm00037ab033280, Zm00037ab033290, Zm00037ab044810, Zm00037ab063700, Zm00037ab128050, Zm00037ab159310, Zm00037ab159810, Zm00037ab190060, Zm00037ab213450, Zm00037ab213500, Zm00037ab223080, Zm00037ab288710, Zm00037ab400600, Zm00037ab413160

Pathway name: poly-hydroxy fatty acids biosynthesis

Identifier: PWY-6710
Synonyms: free fatty acid epoxidation via a P450
Pathway class: Hydroxylated Fatty Acid Biosynthesis
Linked pathways: 9,10-epoxystearate -> cutin biosynthesis
Evidence in the reference record: experimental
References: PMID 19120447

Summary (from the reference record of this pathway):
An Arabidopsis cytochrome P450, CYP77A4, was shown to catalyze expoxidation of free fatty acids, the first one of its kind characterized in plants [PMID 19120447]. The epoxides can be further metabolized by epoxide hydrolases and fatty acid hydroxylases to diols and poly-hydroxy fatty acids. Some of the derived metabolites are cutin monomers, i.e. 18-hydroxy-9,10-epoxystearate (see cutin biosynthesis), some others have antifungal properties possibly involved in plant defense, i.e. 12,13,17-trihydroxyoctadeca-9-enoate.
